A KEGG organism pathway
Organism: Sulfodiicoccus acidiphilus (Prokaryotes > Archaea > Thermoproteota > Sulfodiicoccus)
Genes are placed on KEGG's reference pathway by orthology. The organism may not use every step.

Reaction sequence 1 (genes listed for only part of it)
1) Propanoyl-CoA => (S)-Methylmalonyl-CoA. Reaction R01859. No gene is listed for this step.
2) (S)-Methylmalonyl-CoA <=> (R)-Methylmalonyl-CoA. (R)-Methylmalonyl-CoA <=> (S)-Methylmalonyl-CoA (R02765, EC 5.1.99.1). Catalysed by methylmalonyl-CoA/ethylmalonyl-CoA epimerase: HS1genome_1223.
3) (R)-Methylmalonyl-CoA <=> Succinyl-CoA (R00833, EC 5.4.99.2). Catalysed by methylmalonyl-CoA mutase, N-terminal domain: HS1genome_1222; methylmalonyl-CoA mutase, C-terminal domain: HS1genome_0694.

Further reactions
- Propenoyl-CoA <=> 3-Hydroxypropionyl-CoA. 3-Hydroxypropionyl-CoA <=> Propenoyl-CoA + H2O (R03045, EC 4.2.1.17). Catalysed by enoyl-CoA hydratase: HS1genome_1491.
- 2-Methylcitrate => (Z)-But-2-ene-1,2,3-tricarboxylate. 2-Methylcitrate <=> (Z)-But-2-ene-1,2,3-tricarboxylate + H2O (R04424, EC 4.2.1.79). Catalysed by 2-methylcitrate dehydratase: HS1genome_1355.
- (Z)-But-2-ene-1,2,3-tricarboxylate <=> (2S,3R)-3-Hydroxybutane-1,2,3-tricarboxylate. (2S,3R)-3-Hydroxybutane-1,2,3-tricarboxylate <=> (Z)-But-2-ene-1,2,3-tricarboxylate + H2O (R04425, EC 4.2.1.99). Catalysed by aconitate hydratase A / 2-methylisocitrate dehydratase: HS1genome_0394.
- (2S,3R)-3-Hydroxybutane-1,2,3-tricarboxylate <=> Succinate. (2S,3R)-3-Hydroxybutane-1,2,3-tricarboxylate <=> Pyruvate + Succinate (R00409, EC 4.1.3.30). Catalysed by methylisocitrate lyase: HS1genome_1356.
- Propanoyl-CoA <=> Propionyladenylate. Propionyladenylate + CoA <=> AMP + Propanoyl-CoA (R00926, EC 6.2.1.1). Catalysed by acetyl-CoA synthetase: HS1genome_0552, HS1genome_1352, HS1genome_2214.
- Propionyladenylate <=> Propanoate. ATP + Propanoate <=> Diphosphate + Propionyladenylate (R01354, EC 6.2.1.1). Catalysed by acetyl-CoA synthetase: HS1genome_0552, HS1genome_1352, HS1genome_2214.
- Propanoate <=> Propanoyl-CoA. ATP + Propanoate + CoA <=> ADP + Orthophosphate + Propanoyl-CoA (R00920, EC 6.2.1.13). Catalysed by acetate---CoA ligase (ADP-forming): HS1genome_0633.
- Propanoyl-CoA => 2-Oxobutanoate. 2 Oxidized ferredoxin + 2-Oxobutanoate + CoA <=> 2 Reduced ferredoxin + Propanoyl-CoA + CO2 + 2 H+ (R01199, EC 1.2.7.1). Catalysed by pyruvate ferredoxin oxidoreductase alpha subunit: HS1genome_2133; pyruvate ferredoxin oxidoreductase beta subunit: HS1genome_2132; pyruvate ferredoxin oxidoreductase delta subunit: HS1genome_2134; pyruvate ferredoxin oxidoreductase gamma subunit: HS1genome_2135.
- Enzyme N6-(dihydrolipoyl)lysine => Enzyme N6-(lipoyl)lysine. Enzyme N6-(dihydrolipoyl)lysine + NAD+ <=> Enzyme N6-(lipoyl)lysine + NADH + H+ (R07618, EC 1.8.1.4). Catalysed by dihydrolipoyl dehydrogenase: HS1genome_0094, HS1genome_0101, HS1genome_0621.
- Succinate <=> Succinyl-CoA. ATP + Succinate + CoA <=> ADP + Orthophosphate + Succinyl-CoA (R00405, EC 6.2.1.5). Catalysed by succinyl-CoA synthetase alpha subunit: HS1genome_1361; succinyl-CoA synthetase beta subunit: HS1genome_1360.

Name of this pathway: Propanoate metabolism - Sulfodiicoccus acidiphilus
KEGG pathway sacd00640
Class: Metabolism > Carbohydrate metabolism
